Pathway: Folate transport and metabolism - Nocardia yunnanensis
KEGG pathway nyu04981
Organism: Nocardia yunnanensis (Prokaryotes > Bacteria > Actinomycetota > Nocardia)
The steps and any description are KEGG's general ones. This genome's genes are matched to them by orthology.
Class: Organismal Systems > Digestive system

## Genes
D7D52_02935: 5-formyltetrahydrofolate cyclo-ligase [K01934; EC 6.3.3.2]
D7D52_03240: dihydrofolate reductase [K00287; EC 1.5.1.3]
D7D52_01665: serine hydroxymethyltransferase [K00600; EC 2.1.2.1]
D7D52_03235: thymidylate synthase [K00560; EC 2.1.1.45]
metH (D7D52_31030): methionine synthase [K00548; EC 2.1.1.13]
